A KEGG organism pathway
Organism: Arcobacter acticola (Prokaryotes > Bacteria > Campylobacterota > Arcobacter)
Genes are placed on KEGG's reference pathway by orthology. The organism may not use every step.

[Interactions and regulation (reference wiring, genes placed by orthology)]
  cheA activates cheY1/cheY2, cheB/AACT_0326 [cheBR] and cheV by phosphorylation.
  cheB/AACT_0326 [cheBR] activates and inhibits AACT_0858 [mcp] group (AACT_0858 [mcp], AACT_0986 [mcp], AACT_1034 [mcp], AACT_1039 [mcp], AACT_1620 [mcp], AACT_1698 [mcp], AACT_1970 [mcp], AACT_2286 [mcp]) by demethylation.
  AACT_0858 [mcp] group activates the complex of cheW + cheA.
  cheY1/cheY2 acts indirectly on fliM.
  cheY1/cheY2 dissociates from cheC.
  cheC binds cheD.
  cheD activates AACT_0858 [mcp] group.
  cheR/AACT_0326 [cheBR] activates and inhibits AACT_0858 [mcp] group by methylation.

[Genes]
  AACT_0858: PAS sensor-containing MCP-domain signal transduction protein [K03406]
  AACT_0986: MCP-domain signal transduction protein (DUF3365 domain) [K03406]
  AACT_1034: 4HB sensor-containing MCP-domain signal transduction protein [K03406]
  AACT_1039: MCP-domain signal transduction protein [K03406]
  AACT_1620: Cache sensor-containing MCP-domain signal transduction protein (chemoreceptor zinc-binding domain) [K03406]
  AACT_1698: MCP-domain signal transduction protein [K03406]
  AACT_1970: NIT sensor-containing MCP-domain signal transduction protein [K03406]
  AACT_2286: Cache sensor-containing MCP-domain signal transduction protein [K03406]
  cheA (AACT_1556): chemotaxis sensory histidine kinase [K03407; EC 2.7.13.3]
  cheW (AACT_0688): purine-binding chemotaxis protein CheW [K03408]
  cheY1 (AACT_1557): chemotaxis regulatory protein [K03413]
  cheY2 (AACT_2453): chemotaxis regulatory protein [K03413]
  cheC (AACT_1392): response regulator phosphatase [K03410]
  cheB (AACT_1553): MCP protein-glutamate methylesterase (signal receiver domain) [K03412; EC 3.1.1.61, 3.5.1.44]
  AACT_0326: CheB/CheR fusion protein [K13924; EC 2.1.1.80, 3.1.1.61]
  cheV (AACT_0892): chemotaxis signal transduction protein CheV [K03415]
  cheD (AACT_1554): chemotaxis protein CheD [K03411; EC 3.5.1.44]
  cheR (AACT_1555): MCP protein methyltransferase [K00575; EC 2.1.1.80]
  fliM (AACT_0380): flagellar motor switch C-ring protein FliM [K02416]

This pathway is Bacterial chemotaxis - Arcobacter acticola.
KEGG pathway paco02030
Class: Cellular Processes > Cell motility
